Gluconeogenesis in Xylella fastidiosa M23

Class: Carbohydrate biosynthesis. Proteins placed by automatic annotation (unreviewed entries).

Member: pyruvate, water dikinase (EC 2.7.9.2). Genes: XfasM23_0548 (B2I915)
  pyruvate + ATP + H2O = phosphoenolpyruvate + AMP + phosphate + 2 H(+) [RHEA:11364]
